Fructose and mannose metabolism in Lelliottia amnigena
Subsystem of Lelliottia_amnigena_S13_bc13_testmultiplegenomes (TheMEMOLab/SalmonMicrobialGenomeAtlas_SMGA), a genome-scale metabolic model of Lelliottia amnigena. It holds 13 reactions and 18 genes.

- D-Fructose 1-phosphate <=> Dihydroxyacetone phosphate + D-Glyceraldehyde in the cytosol. D-Fructose 1-Phosphate D-Glyceraldehyde-3-Phosphate-Lyase (EC 4.1.2.13), encoded by Lelliottia_amnigena_S13_bc13__testmultiplegenomes.RAST.CDS.4842.
- L-Rhamnulose 1-phosphate <=> Dihydroxyacetone phosphate + (S)-lactaldehyde in the cytosol. Rhamnulose-1-phosphate aldolase (EC 4.1.2.19), encoded by Lelliottia_amnigena_S13_bc13__testmultiplegenomes.RAST.CDS.3966.
- D-Mannitol 1-phosphate + NAD+ <=> D-Fructose 6-phosphate + H+ + NADH in the cytosol. mannitol-1-phosphate 5-dehydrogenase (EC 1.1.1.17), encoded by Lelliottia_amnigena_S13_bc13__testmultiplegenomes.RAST.CDS.3694.
- D-Mannose 6-phosphate <=> D-Fructose 6-phosphate in the cytosol. Mannose-6-Phosphate Isomerase (EC 5.3.1.8), encoded by Lelliottia_amnigena_S13_bc13__testmultiplegenomes.RAST.CDS.1767 or Lelliottia_amnigena_S13_bc13__testmultiplegenomes.RAST.CDS.1768.
- GDP + H+ + D-Mannose 1-phosphate => GDP-alpha-D-mannose(2-) + phosphate in the cytosol. Mannose-1-Phosphate Guanylyltransferase (GDP) (EC 2.7.7.22), encoded by Lelliottia_amnigena_S13_bc13__testmultiplegenomes.RAST.CDS.482 or Lelliottia_amnigena_S13_bc13__testmultiplegenomes.RAST.CDS.483.
- GDP-alpha-D-mannose(2-) => GDP-4-dehydro-6-deoxy-alpha-D-mannose(2-) + H2O in the cytosol. GDP-D-Mannose Dehydratase (EC 4.2.1.47), encoded by Lelliottia_amnigena_S13_bc13__testmultiplegenomes.RAST.CDS.475 or Lelliottia_amnigena_S13_bc13__testmultiplegenomes.RAST.CDS.476.
- GDP-4-dehydro-6-deoxy-alpha-D-mannose(2-) + H+ + NADPH => GDP-L-fucose(2-) + NADP+ in the cytosol. GDP-L-Fucose Synthase (EC 1.1.1.271), encoded by Lelliottia_amnigena_S13_bc13__testmultiplegenomes.RAST.CDS.477.
- H2O + mannotriose (beta-1,4) <=> D-Galactose + Melibiose in the cytosol. Alpha-galactosidase (EC 3.2.1.22), encoded by Lelliottia_amnigena_S13_bc13__testmultiplegenomes.RAST.CDS.3957.
- D-Mannose 1-phosphate <=> D-Mannose 6-phosphate in the cytosol. Phosphomannomutase (EC 5.4.2.8), encoded by Lelliottia_amnigena_S13_bc13__testmultiplegenomes.RAST.CDS.484.
- L-Rhamnose <=> L-Rhamnulose in the cytosol. L-rhamnose isomerase (EC 5.3.1.14), encoded by Lelliottia_amnigena_S13_bc13__testmultiplegenomes.RAST.CDS.3967.
- ATP + L-Rhamnulose => ADP + H+ + L-Rhamnulose 1-phosphate in the cytosol. rhamnulokinase (EC 2.7.1.5), encoded by Lelliottia_amnigena_S13_bc13__testmultiplegenomes.RAST.CDS.3969 or Lelliottia_amnigena_S13_bc13__testmultiplegenomes.RAST.CDS.3968.
- D-glucose <=> D-Fructose in the cytosol. xylose isomerase (EC 5.3.1.5), encoded by Lelliottia_amnigena_S13_bc13__testmultiplegenomes.RAST.CDS.3670.
- ATP + D-Fructose => ADP + D-Fructose 6-phosphate + H+ in the cytosol. Hexokinase (D-Fructose:ATP) (EC 2.7.1.1, 2.7.1.4), encoded by Lelliottia_amnigena_S13_bc13__testmultiplegenomes.RAST.CDS.1423 or Lelliottia_amnigena_S13_bc13__testmultiplegenomes.RAST.CDS.1331.

Genes: Lelliottia_amnigena_S13_bc13__testmultiplegenomes.RAST.CDS.4842, Lelliottia_amnigena_S13_bc13__testmultiplegenomes.RAST.CDS.477, Lelliottia_amnigena_S13_bc13__testmultiplegenomes.RAST.CDS.475, Lelliottia_amnigena_S13_bc13__testmultiplegenomes.RAST.CDS.476, Lelliottia_amnigena_S13_bc13__testmultiplegenomes.RAST.CDS.1423, Lelliottia_amnigena_S13_bc13__testmultiplegenomes.RAST.CDS.1331, Lelliottia_amnigena_S13_bc13__testmultiplegenomes.RAST.CDS.3694, Lelliottia_amnigena_S13_bc13__testmultiplegenomes.RAST.CDS.482, Lelliottia_amnigena_S13_bc13__testmultiplegenomes.RAST.CDS.483, Lelliottia_amnigena_S13_bc13__testmultiplegenomes.RAST.CDS.1767, Lelliottia_amnigena_S13_bc13__testmultiplegenomes.RAST.CDS.1768, Lelliottia_amnigena_S13_bc13__testmultiplegenomes.RAST.CDS.3957, Lelliottia_amnigena_S13_bc13__testmultiplegenomes.RAST.CDS.484, Lelliottia_amnigena_S13_bc13__testmultiplegenomes.RAST.CDS.3967, Lelliottia_amnigena_S13_bc13__testmultiplegenomes.RAST.CDS.3969, Lelliottia_amnigena_S13_bc13__testmultiplegenomes.RAST.CDS.3968, Lelliottia_amnigena_S13_bc13__testmultiplegenomes.RAST.CDS.3966, Lelliottia_amnigena_S13_bc13__testmultiplegenomes.RAST.CDS.3670